UDP-alpha-D-glucuronate biosynthesis in Haloplanus vescus

Class: Nucleotide-sugar biosynthesis. Proteins placed by automatic annotation (unreviewed entries).

Sub-pathway: UDP-alpha-D-glucuronate from UDP-alpha-D-glucose
Step 1 of 1: UDP-glucose 6-dehydrogenase (EC 1.1.1.22). Genes: SAMN04488065_1943 (A0A1H3YM20)
  UDP-alpha-D-glucose + 2 NAD(+) + H2O = UDP-alpha-D-glucuronate + 2 NADH + 3 H(+) [RHEA:23596]
